Organism: Marinimicrobium C6131, genome GCF_026153455.1 (Gammaproteobacteria); 5 of 12 orthologous groups of one pathway present.

- MenH, 2-succinyl-6-hydroxy-2,4-cyclohexadiene-1-carboxylate synthase (COG0596; EC 4.2.99.20): OOT55_RS06210 (WP_265368260.1, 302 aa), OOT55_RS06295 (WP_265368272.1, 515 aa), OOT55_RS06455 (WP_265368301.1, 512 aa), OOT55_RS10020 (WP_265365738.1, 537 aa), OOT55_RS12410 (WP_265366182.1, 256 aa), OOT55_RS13125 (WP_265366304.1, 276 aa), OOT55_RS13600 (WP_265366393.1, 334 aa), OOT55_RS15585 (WP_265366763.1, 292 aa), OOT55_RS16070 (WP_265366853.1, 323 aa)
- MenE/FadK, O-succinylbenzoic acid-CoA ligase (COG0318; EC 6.2.1.26): OOT55_RS06465 (WP_265368303.1, 542 aa), OOT55_RS16125 (WP_265366864.1, 419 aa)
- FadM, 1,4-dihydroxy-2-naphthoyl-CoA hydrolase (COG0824; EC 3.1.2.28): OOT55_RS02435 (WP_265368772.1, 130 aa), OOT55_RS12810 (WP_265366252.1, 136 aa)
- Add, 6-amino-6-deoxyfutalosine deaminase (COG1816; EC 3.5.4.40): OOT55_RS15505 (WP_265366747.1, 483 aa)
- MtnN, Futalosine hydrolase (COG0775; EC 3.2.2.26): OOT55_RS15415 (WP_265366729.1, 284 aa)
Not found in this genome: MenF (COG1169), MenD (COG1165), MenC (COG1441), MenB (COG0447), MenA (COG1575), MqnA (COG1427), MqnD (COG2107)

Pathway or system: Menaquinone biosynthesis.
